Organism: Photorhabdus stackebrandtii. Proteins placed by automatic annotation (unreviewed entries).

Sub-pathway: S-adenosylmethioninamine from S-adenosyl-L-methionine
Step 1 of 1: adenosylmethionine decarboxylase (EC 4.1.1.50). Genes: speD (C5470_18435, A0A7X5QPR3)
  S-adenosyl-L-methionine + H(+) = S-adenosyl 3-(methylsulfanyl)propylamine + CO2 [RHEA:15981]

Pathway: S-adenosylmethioninamine biosynthesis (amine and polyamine biosynthesis) in Photorhabdus stackebrandtii.
